A KEGG organism pathway
Organism: Thermoleophilum album (Prokaryotes > Bacteria > Actinomycetota > Thermoleophilum)
Genes are placed on KEGG's reference pathway by orthology. The organism may not use every step.

Reactions
  Acrylamide => Acrylic acid. Acrylic acid + Ammonia <=> Acrylamide + H2O (R05551, EC 3.5.1.4). Catalysed by amidase: JDY09_07735.
  3-Vinylcatechol => 2-Hydroxy-6-oxoocta-2,4,7-trienoate. 3-Vinylcatechol + Oxygen <=> 2-Hydroxy-6-oxoocta-2,4,7-trienoate (R05404, EC 1.13.11.2). Catalysed by catechol 2,3-dioxygenase: JDY09_03805.
  2-Phenylacetamide => Phenylacetic acid. 2-Phenylacetamide + H2O <=> Phenylacetic acid + Ammonia (R02540, EC 3.5.1.4). Catalysed by amidase: JDY09_07735.

Name of this pathway: Styrene degradation - Thermoleophilum album
KEGG pathway talu00643
Class: Metabolism > Xenobiotics biodegradation and metabolism
